CMP-3-deoxy-D-manno-octulosonate biosynthesis in Hufsiella ginkgonis

Class: Nucleotide-sugar biosynthesis. Proteins placed by automatic annotation (unreviewed entries).

Sub-pathway: CMP-3-deoxy-D-manno-octulosonate from 3-deoxy-D-manno-octulosonate and CTP
Step 1 of 1: 3-deoxy-manno-octulosonate cytidylyltransferase (EC 2.7.7.38). Genes: kdsB (GS398_09585, A0A7K1XX28)
  3-deoxy-alpha-D-manno-oct-2-ulosonate + CTP = CMP-3-deoxy-beta-D-manno-octulosonate + diphosphate [RHEA:23448]
